One subsystem of EMBL GEMs Jannaschia faecimaris DSM 100420, a genome-scale metabolic model of Jannaschia faecimaris DSM 100420: 3 reactions and 6 genes.
The model file names no subsystems; reactions are grouped by the subsystem or pathway that their identifiers have in BiGG, VMH, KEGG or MetaCyc, so a group may be only a fragment of its pathway.

1. Alcohol dehydrogenase  glycerol  NADP, EC 1.1.1.72
   D-Glyceraldehyde + H+ + NADPH => Glycerol + NADP+  (cytosol)
   Genes: WP_092644720.1 or WP_092646933.1

2. Dihydroxyacetone kinase, EC 2.7.1.29
   ATP + Dihydroxyacetone => ADP + Dihydroxyacetone phosphate + H+  (cytosol)
   Genes: WP_092645567.1 or WP_092646913.1 or WP_092646931.1

3. D-Glyceraldehyde dehydrogenase, EC 1.2.1.3
   D-Glyceraldehyde + H2O + NAD+ => (R)-Glycerate + 2 H+ + NADH  (cytosol)
   Genes: WP_092644437.1

Subsystem: Glycerolipid metabolism